L-cysteine biosynthesis in Labeo rohita

Class: Amino-acid biosynthesis. Proteins placed by automatic annotation (unreviewed entries).

Sub-pathway: L-cysteine from L-homocysteine and L-serine
Step 1 of 2: cystathionine beta-synthase (EC 4.2.1.22). Genes: ROHU_029137 (A0A498L8W6), ROHU_013718 (A0A498LC17)
  L-homocysteine + L-serine = L,L-cystathionine + H2O [RHEA:10112]
Step 2 of 2: cystathionine gamma-lyase (EC 4.4.1.1); homocysteine desulfhydrase (EC 4.4.1.2). Genes: ROHU_011681 (A0A498LRK7), ROHU_002118 (A0A498P097)
  L,L-cystathionine + H2O = 2-oxobutanoate + L-cysteine + NH4(+) [RHEA:14005]
  L-cysteine + H2O = hydrogen sulfide + pyruvate + NH4(+) + H(+) [RHEA:24931]
  L-homocysteine + H2O = 2-oxobutanoate + hydrogen sulfide + NH4(+) + H(+) [RHEA:14501]
  L-homoserine = 2-oxobutanoate + NH4(+) [RHEA:24923]
  L-selenocystathionine + H2O = L-selenocysteine + 2-oxobutanoate + NH4(+) [RHEA:31151]
